TRNA-queuosine biosynthesis in Candidatus Manganitrophus noduliformans

Class: tRNA modification. Proteins placed by automatic annotation (unreviewed entries).

Member: tRNA-guanosine(34) preQ1 transglycosylase (EC 2.4.2.29). Genes: tgt (MNODULE_12040, A0A7X6IBH5)
  7-aminomethyl-7-carbaguanine + guanosine(34) in tRNA = 7-aminomethyl-7-carbaguanosine(34) in tRNA + guanine [RHEA:24104]
Member: S-adenosylmethionine:tRNA ribosyltransferase-isomerase (EC 2.4.99.17). Genes: queA (MNODULE_01045, A0A7X6I9H6)
  7-aminomethyl-7-carbaguanosine(34) in tRNA + S-adenosyl-L-methionine = epoxyqueuosine(34) in tRNA + adenine + L-methionine + 2 H(+) [RHEA:32155]
